Organism: Aquilegia coerulea
Source: AcoeruleaCyc enzyme list, placed on PMN pathways by enzyme name (computationally predicted pathway/genome database)

Steps:
1. a [glycerolipid]-linoleate + 2 ferrocytochrome b5 + dioxygen + 2 H+ => a [glycerolipid]-vernolate + 2 ferricytochrome b5 + H2O (EC 1.14.18)
   enzyme: linoleate 12-epoxygenase, encoded by Aqcoe2G128300, Aqcoe6G282500, Aqcoe7G262500, Aqcoe1G275400, Aqcoe1G115200

Genes (5): Aqcoe2G128300, Aqcoe6G282500, Aqcoe7G262500, Aqcoe1G275400, Aqcoe1G115200

Pathway name: vernolate biosynthesis I

Identifier: PWY-6014
Synonyms: vernolic acid biosynthesis I
Pathway class: Vernolate Biosynthesis
Linked pathways: a [glycerolipid]-linoleate -> linoleate biosynthesis I (plants)
Evidence in the reference record: computational

Summary (from the reference record of this pathway):
Vernolic acid is an unusual fatty acid containing an epoxy bond. It was found in high concentration in seed oils of the Vernonia sp, Crepis palaestina as well as Euphorbia lagascae (from 60 up to 75%). Epoxy fatty acids are widely used as plastisizers. Divergent classes of enzymes have been reported to catalyze the synthesis of vernolic acid from linoleic acid. In developing seeds of Euphorbia lagascae, the epoxidation reaction can be catalyzed by a cytochrome P450 which acts on linoleic acid bound to phosphatidylcholine [PMID 8489257] as well as on free linoleic acids [PMID 8267615]. A peroxygenase was also reported in this plant to epoxidize free linoleic acid to vernolic acid [PMID 8267615]. In contrast, in Crepis palaestina, a fatty acid desaturase-like enzyme is involved [PMID 9572738].
